Cholesterol biosynthesis in Buphagus erythrorhynchus

Class: Steroid biosynthesis. Proteins placed by automatic annotation (unreviewed entries).

Member: diphosphomevalonate decarboxylase (EC 4.1.1.33). Genes: Mvd (BUPERY_R09862, A0A7L3HNX0)
  (R)-5-diphosphomevalonate + ATP = isopentenyl diphosphate + ADP + CO2 + phosphate [RHEA:23732]
Member: 7-dehydrocholesterol reductase (EC 1.3.1.21). Genes: Dhcr7 (BUPERY_R01700, A0A7L3HFH6)
  cholesterol + NADP(+) = 7-dehydrocholesterol + NADPH + H(+) [RHEA:23984]
  7-dehydrodesmosterol + NADPH + H(+) = desmosterol + NADP(+) [RHEA:46740]
Member: Delta(14)-sterol reductase (EC 1.3.1.70). Genes: Lbr (BUPERY_R05347, A0A7L3H594)
  4,4-dimethyl-8,14-cholestadien-3beta-ol + NADPH + H(+) = 4,4-dimethyl-5alpha-cholest-8-en-3beta-ol + NADP(+) [RHEA:46812]
  4,4-dimethyl-5alpha-cholesta-8,24-dien-3beta-ol + NADP(+) = 4,4-dimethyl-5alpha-cholesta-8,14,24-trien-3beta-ol + NADPH + H(+) [RHEA:18561]
  5alpha-cholest-8,14-dien-3beta-ol + NADPH + H(+) = 5alpha-cholest-8-en-3beta-ol + NADP(+) [RHEA:46456]
